Methylglyoxal degradation in Phyllobacterium phragmitis

Class: Secondary metabolite metabolism. Proteins placed by automatic annotation (unreviewed entries).

Sub-pathway: (R)-lactate from methylglyoxal
Step 2 of 2: hydroxyacylglutathione hydrolase (EC 3.1.2.6). Genes: gloB (C5748_07505, A0A2S9IV48)
  an S-(2-hydroxyacyl)glutathione + H2O = a 2-hydroxy carboxylate + glutathione + H(+) [RHEA:21864]
